MapMan bin: Secondary metabolism > phenolics > p-coumaroyl-CoA biosynthesis
Species: Helianthus annuus
Database: MapMan bin assignment (PLAZA 5.0)
Identifier: 9.2.1
Parent bin: Secondary metabolism > phenolics
Child terms with annotated genes: Secondary metabolism > phenolics > p-coumaroyl-CoA biosynthesis > phenylalanine ammonia lyase activity (17); Secondary metabolism > phenolics > p-coumaroyl-CoA biosynthesis > cinnamate 4-hydroxylase (C4H) (3); Secondary metabolism > phenolics > p-coumaroyl-CoA biosynthesis > p-coumarate:CoA ligase (4CL) (3)

Secondary metabolism > phenolics > p-coumaroyl-CoA biosynthesis > phenylalanine ammonia lyase activity (17):
- HanXRQChr01g0024791
- HanXRQChr02g0052151
- HanXRQChr02g0052221
- HanXRQChr02g0053471
- HanXRQChr03g0090521
- HanXRQChr05g0140601
- HanXRQChr06g0180271
- HanXRQChr07g0195401
- HanXRQChr09g0246871
- HanXRQChr09g0275381
- HanXRQChr13g0400161
- HanXRQChr13g0400171
- HanXRQChr13g0400191
- HanXRQChr13g0405141
- HanXRQChr14g0453331
- HanXRQChr14g0454551
- HanXRQChr16g0501041

Secondary metabolism > phenolics > p-coumaroyl-CoA biosynthesis > cinnamate 4-hydroxylase (C4H) (3):
- HanXRQChr06g0182671
- HanXRQChr07g0187801
- HanXRQChr08g0230321

Secondary metabolism > phenolics > p-coumaroyl-CoA biosynthesis > p-coumarate:CoA ligase (4CL) (3):
- HanXRQChr14g0462971
- HanXRQChr09g0274301
- HanXRQChr05g0157551
